Organism: Hansenula anomala. Proteins placed by automatic annotation (unreviewed entries).

Sub-pathway: D-glyceraldehyde 3-phosphate and glycerone phosphate from D-glucose
Step 1 of 4: hexokinase (EC 2.7.1.1). Genes: WICANDRAFT_65261 (A0A1E3NV32)
  a D-hexose + ATP = a D-hexose 6-phosphate + ADP + H(+) [RHEA:22740]
  D-fructose + ATP = D-fructose 6-phosphate + ADP + H(+) [RHEA:16125]
Step 2 of 4: glucose-6-phosphate isomerase (EC 5.3.1.9). Genes: pgi (WICANDRAFT_35058, A0A1E3NYD4)
  alpha-D-glucose 6-phosphate = beta-D-fructose 6-phosphate [RHEA:11816]
Step 3 of 4: 6-phosphofructokinase (EC 2.7.1.11). Genes: WICANDRAFT_107462 (A0A1E3NVI4), WICANDRAFT_43602 (A0A1E3NZU8)
  beta-D-fructose 6-phosphate + ATP = beta-D-fructose 1,6-bisphosphate + ADP + H(+) [RHEA:16109]
Step 4 of 4: fructose-bisphosphate aldolase (EC 4.1.2.13). Genes: WICANDRAFT_28207 (A0A1E3P7N9)
  beta-D-fructose 1,6-bisphosphate = D-glyceraldehyde 3-phosphate + dihydroxyacetone phosphate [RHEA:14729]

Sub-pathway: D-glyceraldehyde 3-phosphate from glycerone phosphate
Step 1 of 1: triose-phosphate isomerase (EC 5.3.1.1). Genes: WICANDRAFT_85079 (A0A1E3NYV4)
  D-glyceraldehyde 3-phosphate = dihydroxyacetone phosphate [RHEA:18585]

Sub-pathway: pyruvate from D-glyceraldehyde 3-phosphate
Step 1 of 5: glyceraldehyde-3-phosphate dehydrogenase (phosphorylating) (EC 1.2.1.12); glyceraldehyde-3-phosphate dehydrogenase (NAD(P)(+)) (phosphorylating) (EC 1.2.1.59). Genes: WICANDRAFT_69455 (A0A1E3P161), WICANDRAFT_25185 (A0A1E3PBD1)
  D-glyceraldehyde 3-phosphate + phosphate + NAD(+) = (2R)-3-phospho-glyceroyl phosphate + NADH + H(+) [RHEA:10300]
Step 3 of 5: phosphoglycerate mutase (2,3-diphosphoglycerate-dependent) (EC 5.4.2.11); phosphoglycerate mutase (2,3-diphosphoglycerate-independent) (EC 5.4.2.12). Genes: WICANDRAFT_33945 (A0A1E3NZM4), WICANDRAFT_79399 (A0A1E3P0E9)
  (2R)-2-phosphoglycerate = (2R)-3-phosphoglycerate [RHEA:15901]
Step 4 of 5: phosphopyruvate hydratase (EC 4.2.1.11). Genes: WICANDRAFT_68381 (A0A1E3P2U0), WICANDRAFT_30943 (A0A1E3P3G8)
  (2R)-2-phosphoglycerate = phosphoenolpyruvate + H2O [RHEA:10164]
Step 5 of 5: pyruvate kinase (EC 2.7.1.40). Genes: WICANDRAFT_88059 (A0A1E3PC77)
  pyruvate + ATP = phosphoenolpyruvate + ADP + H(+) [RHEA:18157]

Not placed at a step:
Other members. Genes: WICANDRAFT_79472 (A0A1E3P204), WICANDRAFT_83862 (A0A1E3P4P3)

Pathway: glycolysis (carbohydrate degradation) in Hansenula anomala.
